Pathway: Lysine degradation - Rickettsia asembonensis
KEGG pathway rase00310
Organism: Rickettsia asembonensis (Prokaryotes > Bacteria > Alphaproteobacteria > Rickettsia)
The steps and any description are KEGG's general ones. This genome's genes are matched to them by orthology.
Only part of this genome's gene assignments is listed here.
Class: Metabolism > Amino acid metabolism

Reactions
* Enzyme N6-(dihydrolipoyl)lysine => Enzyme N6-(lipoyl)lysine. Enzyme N6-(dihydrolipoyl)lysine + NAD+ <=> Enzyme N6-(lipoyl)lysine + NADH + H+ (R07618, EC 1.8.1.4). Catalysed by dihydrolipoyl dehydrogenase: PG979_001451.
